Galactose metabolism in Photobacterium phosphoreum
Subsystem of Photobacterium_phosphoreum_A12_bc58_testmultiplegenomes (TheMEMOLab/SalmonMicrobialGenomeAtlas_SMGA), a genome-scale metabolic model of Photobacterium phosphoreum. It holds 7 reactions and 12 genes.

reaction | equation | compartment | EC | gene rule | PMID
LACZ: b-galactosidase | Water + Lactose → D-Galactose + D-glucose | cytosol | 3.2.1.108, 3.2.1.23 | Photobacterium_phosphoreum_A12_bc58__testmultiplegenomes.RAST.CDS.2459 or Photobacterium_phosphoreum_A12_bc58__testmultiplegenomes.RAST.CDS.2460 | -
GALK: Galactokinase | ATP + D-Galactose → ADP + D-galactopyranose 1-phosphate + proton | cytosol | - | Photobacterium_phosphoreum_A12_bc58__testmultiplegenomes.RAST.CDS.2631 or Photobacterium_phosphoreum_A12_bc58__testmultiplegenomes.RAST.CDS.2630 | -
GALT: Galactose-1-Phosphate Uridylyltransferase | D-galactopyranose 1-phosphate + proton + UTP ⇌ Diphosphate + UDP-D-galactose(2-) | cytosol | 2.7.7.10, 2.7.7.64 | Photobacterium_phosphoreum_A12_bc58__testmultiplegenomes.RAST.CDS.2632 | -
UDPG4E: UDPglucose 4-Epimerase | UDPglucose ⇌ UDP-D-galactose(2-) | cytosol | 5.1.3.2 | Photobacterium_phosphoreum_A12_bc58__testmultiplegenomes.RAST.CDS.4353 or Photobacterium_phosphoreum_A12_bc58__testmultiplegenomes.RAST.CDS.4730 or Photobacterium_phosphoreum_A12_bc58__testmultiplegenomes.RAST.CDS.4731 | -
UGLT: UDPglucose-Hexose-1-Phosphate Uridylyltransferase | D-galactopyranose 1-phosphate + UDPglucose ⇌ D-Glucose 1-phosphate + UDP-D-galactose(2-) | cytosol | 2.7.7.12 | Photobacterium_phosphoreum_A12_bc58__testmultiplegenomes.RAST.CDS.2632 | -
GALU: UTP-Glucose-1-Phosphate Uridylyltransferase | D-Glucose 1-phosphate + proton + UTP ⇌ Diphosphate + UDPglucose | cytosol | - | Photobacterium_phosphoreum_A12_bc58__testmultiplegenomes.RAST.CDS.290 | -
TGBPA: Tagatose-bisphosphate aldolase | D-Tagatose 1,6-biphosphate ⇌ Dihydroxyacetone phosphate + Glyceraldehyde 3-phosphate | cytosol | 4.1.2.40 | (Photobacterium_phosphoreum_A12_bc58__testmultiplegenomes.RAST.CDS.4134 or Photobacterium_phosphoreum_A12_bc58__testmultiplegenomes.RAST.CDS.4135) or Photobacterium_phosphoreum_A12_bc58__testmultiplegenomes.RAST.CDS.3917 | -